Organism: Paracellulophaga baltica. Proteins placed by automatic annotation (unreviewed entries).

Sub-pathway: dUMP from dCTP (dUTP route)
Step 2 of 2: dUTP diphosphatase (EC 3.6.1.23). Genes: dut (SAMN04487992_103365, A0A1G7FN22)
  dUTP + H2O = dUMP + diphosphate + H(+) [RHEA:10248]

Pathway: dUMP biosynthesis (pyrimidine metabolism) in Paracellulophaga baltica.
